Organism: Longimicrobium terrae. Proteins placed by automatic annotation (unreviewed entries).

Sub-pathway: sn-glycerol 3-phosphate from glycerol
Step 1 of 1: glycerol kinase (EC 2.7.1.30). Genes: glpK (HNQ61_000985, A0A841GQN5)
  glycerol + ATP = sn-glycerol 3-phosphate + ADP + H(+) [RHEA:21644]

Pathway: glycerol degradation via glycerol kinase pathway (polyol metabolism) in Longimicrobium terrae.
